EMBL GEMs Mycobacterium rhodesiae NBB3: Cell Envelope Biosynthesis
Organism: Mycobacterium rhodesiae NBB3
104 reactions and 50 genes.
The model file names no subsystems; reactions are grouped by the subsystem or pathway that their identifiers have in BiGG, VMH, KEGG or MetaCyc, so a group may be only a fragment of its pathway.

1. 3-oxoacyl-[acyl-carrier-protein] reductase (n-C4:0), EC 1.1.1.100
   Acetoacetyl-ACP + H+ + NADPH ⇌ (3R)-3-Hydroxyacyl-[acyl-carrier protein] + NADP+  (cytosol)
   Genes: WP_014208549.1 or WP_014210815.1 or WP_014211339.1 or WP_014212251.1 or WP_085975864.1

2. 3-hydroxyacyl-[acyl-carrier-protein] dehydratase (n-C4:0), EC 4.2.1.58
   (3R)-3-Hydroxyacyl-[acyl-carrier protein] → But-2-enoyl-[acyl-carrier protein] + H2O  (cytosol)

3. Enoyl-[acyl-carrier-protein] reductase (NADH) (n-C4:0), EC 2.3.1.-
   But-2-enoyl-[acyl-carrier protein] + H+ + NADH → Butyryl-ACP (n-C4:0ACP) + NAD+  (cytosol)
   Genes: WP_014211880.1

4. 3-oxoacyl-[acyl-carrier-protein] synthase (n-C6:0), EC 2.3.1.86
   Butyryl-ACP (n-C4:0ACP) + H+ + Malonyl-[acyl-carrier protein] → 3-Oxohexanoyl-[acyl-carrier protein] + Acyl carrier protein + CO2  (cytosol)
   Genes: WP_014208486.1 or WP_014208950.1 or WP_014214286.1

5. 3-oxoacyl-[acyl-carrier-protein] reductase (n-C6:0), EC 2.3.1.86
   3-Oxohexanoyl-[acyl-carrier protein] + H+ + NADPH ⇌ (R)-3-Hydroxyhexanoyl-[acyl-carrier protein] + NADP+  (cytosol)
   Genes: WP_014208549.1 or WP_014210815.1 or WP_014211339.1 or WP_014212251.1 or WP_085975864.1

6. 3-hydroxyacyl-[acyl-carrier-protein] dehydratase (n-C6:0), EC 4.2.1.59
   (R)-3-Hydroxyhexanoyl-[acyl-carrier protein] → H2O + Trans-Hex-2-enoyl-[acyl-carrier protein]  (cytosol)

7. Enoyl-[acyl-carrier-protein] reductase (NADH) (n-C6:0), EC 2.3.1.-
   H+ + NADH + Trans-Hex-2-enoyl-[acyl-carrier protein] → Hexanoyl-ACP (n-C6:0ACP) + NAD+  (cytosol)
   Genes: WP_014211880.1

8. 3-oxoacyl-[acyl-carrier-protein] synthase (n-C8:0), EC 2.3.1.86
   H+ + Hexanoyl-ACP (n-C6:0ACP) + Malonyl-[acyl-carrier protein] → 3-Oxooctanoyl-[acyl-carrier protein] + Acyl carrier protein + CO2  (cytosol)
   Genes: WP_014208486.1 or WP_014208950.1 or WP_014214286.1

9. 3-oxoacyl-[acyl-carrier-protein] reductase (n-C8:0), EC 2.3.1.86
   3-Oxooctanoyl-[acyl-carrier protein] + H+ + NADPH ⇌ (R)-3-Hydroxyoctanoyl-[acyl-carrier protein] + NADP+  (cytosol)
   Genes: WP_014208549.1 or WP_014210815.1 or WP_014211339.1 or WP_014212251.1 or WP_085975864.1

10. 3-hydroxyacyl-[acyl-carrier-protein] dehydratase (n-C8:0), EC 4.2.1.59
   (R)-3-Hydroxyoctanoyl-[acyl-carrier protein] → H2O + Trans-Oct-2-enoyl-[acyl-carrier protein]  (cytosol)

11. Enoyl-[acyl-carrier-protein] reductase (NADH) (n-C8:0), EC 2.3.1.-
   H+ + NADH + Trans-Oct-2-enoyl-[acyl-carrier protein] → NAD+ + Octanoyl-ACP (n-C8:0ACP)  (cytosol)
   Genes: WP_014211880.1

12. 3-oxoacyl-[acyl-carrier-protein] synthase (n-C10:0), EC 2.3.1.86
   H+ + Malonyl-[acyl-carrier protein] + Octanoyl-ACP (n-C8:0ACP) → 3-Oxodecanoyl-[acyl-carrier protein] + Acyl carrier protein + CO2  (cytosol)
   Genes: WP_014208486.1 or WP_014208950.1 or WP_014214286.1

13. 3-oxoacyl-[acyl-carrier-protein] reductase (n-C10:0), EC 2.3.1.86
   3-Oxodecanoyl-[acyl-carrier protein] + H+ + NADPH ⇌ (R)-3-Hydroxydecanoyl-[acyl-carrier protein] + NADP+  (cytosol)
   Genes: WP_014208549.1 or WP_014210815.1 or WP_014211339.1 or WP_014212251.1 or WP_085975864.1

14. 3-hydroxyacyl-[acyl-carrier-protein] dehydratase (n-C10:0), EC 4.2.1.59
   (R)-3-Hydroxydecanoyl-[acyl-carrier protein] → H2O + Trans-Dec-2-enoyl-[acyl-carrier protein]  (cytosol)

15. Enoyl-[acyl-carrier-protein] reductase (NADH) (n-C10:0), EC 2.3.1.-
   H+ + NADH + Trans-Dec-2-enoyl-[acyl-carrier protein] → Decanoyl-ACP (n-C10:0ACP) + NAD+  (cytosol)
   Genes: WP_014211880.1

16. 3-oxoacyl-[acyl-carrier-protein] synthase (n-C12:0), EC 2.3.1.86
   Decanoyl-ACP (n-C10:0ACP) + H+ + Malonyl-[acyl-carrier protein] → 3-Oxododecanoyl-[acyl-carrier protein] + Acyl carrier protein + CO2  (cytosol)
   Genes: WP_014208486.1 or WP_014208950.1 or WP_014214286.1

17. 3-oxoacyl-[acyl-carrier-protein] reductase (n-C12:0), EC 2.3.1.86
   3-Oxododecanoyl-[acyl-carrier protein] + H+ + NADPH ⇌ (R)-3-Hydroxydodecanoyl-[acyl-carrier protein] + NADP+  (cytosol)
   Genes: WP_014208549.1 or WP_014210815.1 or WP_014211339.1 or WP_014212251.1 or WP_085975864.1

18. 3-hydroxyacyl-[acyl-carrier-protein] dehydratase (n-C12:0), EC 4.2.1.59
   (R)-3-Hydroxydodecanoyl-[acyl-carrier protein] → H2O + Trans-Dodec-2-enoyl-[acyl-carrier protein]  (cytosol)

19. Enoyl-[acyl-carrier-protein] reductase (NADH) (n-C12:0), EC 2.3.1.-
   H+ + NADH + Trans-Dodec-2-enoyl-[acyl-carrier protein] → Dodecanoyl-ACP (n-C12:0ACP) + NAD+  (cytosol)
   Genes: WP_014211880.1

20. 3-oxoacyl-[acyl-carrier-protein] synthase (n-C14:0), EC 2.3.1.86
   Dodecanoyl-ACP (n-C12:0ACP) + H+ + Malonyl-[acyl-carrier protein] → 3-Oxotetradecanoyl-[acyl-carrier protein] + Acyl carrier protein + CO2  (cytosol)
   Genes: WP_014208486.1 or WP_014208950.1 or WP_014214286.1

21. 3-oxoacyl-[acyl-carrier-protein] reductase (n-C14:0), EC 2.3.1.86
   3-Oxotetradecanoyl-[acyl-carrier protein] + H+ + NADPH ⇌ (R)-3-Hydroxytetradecanoyl-[acyl-carrier protein] + NADP+  (cytosol)
   Genes: WP_014208549.1 or WP_014210815.1 or WP_014211339.1 or WP_014212251.1 or WP_085975864.1

22. 3-hydroxyacyl-[acyl-carrier-protein] dehydratase (n-C14:0), EC 4.2.1.59
   (R)-3-Hydroxytetradecanoyl-[acyl-carrier protein] → H2O + Trans-Tetradec-2-enoyl-[acyl-carrier protein]  (cytosol)

23. Enoyl-[acyl-carrier-protein] reductase (NADH) (n-C14:0), EC 2.3.1.-
   H+ + NADH + Trans-Tetradec-2-enoyl-[acyl-carrier protein] → Myristoyl-ACP (n-C14:0ACP) + NAD+  (cytosol)
   Genes: WP_014211880.1

24. 3-oxoacyl-[acyl-carrier-protein] synthase (n-C16:0), EC 2.3.1.86
   H+ + Malonyl-[acyl-carrier protein] + Myristoyl-ACP (n-C14:0ACP) → 3-Oxohexadecanoyl-[acyl-carrier protein] + Acyl carrier protein + CO2  (cytosol)
   Genes: WP_014208486.1 or WP_014208950.1 or WP_014214286.1

25. 3-oxoacyl-[acyl-carrier-protein] reductase (n-C16:0), EC 2.3.1.86
   3-Oxohexadecanoyl-[acyl-carrier protein] + H+ + NADPH ⇌ R-3-hydroxypalmitoyl-[acyl-carrier protein] + NADP+  (cytosol)
   Genes: WP_014208549.1 or WP_014210815.1 or WP_014211339.1 or WP_014212251.1 or WP_085975864.1

26. 3-hydroxyacyl-[acyl-carrier-protein] dehydratase (n-C16:0), EC 4.2.1.59
   R-3-hydroxypalmitoyl-[acyl-carrier protein] → H2O + Trans-Hexadec-2-enoyl-[acyl-carrier protein]  (cytosol)

27. Enoyl-[acyl-carrier-protein] reductase (NADH) (n-C16:0), EC 1.3.1.9
   H+ + NADH + Trans-Hexadec-2-enoyl-[acyl-carrier protein] → NAD+ + Palmitoyl-ACP (n-C16:0ACP)  (cytosol)
   Genes: WP_014211880.1

28. 3-oxoacyl-[acyl-carrier-protein] synthase (n-C18:0), EC 2.3.1.41
   H+ + Malonyl-[acyl-carrier protein] + Palmitoyl-ACP (n-C16:0ACP) → 3-Oxooctadecanoyl-[acyl-carrier protein] + Acyl carrier protein + CO2  (cytosol)
   Genes: WP_014208486.1 or WP_014208950.1 or WP_014214286.1

29. 3-oxoacyl-[acyl-carrier-protein] reductase (n-C18:0), EC 1.1.1.100
   3-Oxooctadecanoyl-[acyl-carrier protein] + H+ + NADPH ⇌ (R)-3-Hydroxyoctadecanoyl-[acyl-carrier protein] + NADP+  (cytosol)
   Genes: WP_014208549.1 or WP_014210815.1 or WP_014211339.1 or WP_014212251.1 or WP_085975864.1

30. 3-hydroxyacyl-[acyl-carrier-protein] dehydratase (n-C18:0), EC 4.2.1.61
   (R)-3-Hydroxyoctadecanoyl-[acyl-carrier protein] → H2O + Trans-octadec-2-enoyl-[acyl-carrier protein]  (cytosol)

31. Enoyl-[acyl-carrier-protein] reductase (NADH) (n-C18:0), EC 1.3.1.9
   H+ + NADH + Trans-octadec-2-enoyl-[acyl-carrier protein] → NAD+ + Octadecanoyl-ACP (n-C18:0ACP)  (cytosol)
   Genes: WP_014211880.1

32. Acyl-[acyl-carrier-protein] synthetase  (n-C10:0), EC 6.2.1.20
   Acyl carrier protein + ATP + Decanoate (n-C10:0) → AMP + Decanoyl-ACP (n-C10:0ACP) + Diphosphate  (cytosol)

33. Trans-2-decenoyl-ACP isomerase
   Trans-Dec-2-enoyl-[acyl-carrier protein] ⇌ Cis-dec-3-enoyl-[acyl-carrier protein] (n-C10:1)  (cytosol)

34. 3-oxoacyl-[acyl-carrier-protein] synthase (n-C12:1), EC 2.3.1.41
   Cis-dec-3-enoyl-[acyl-carrier protein] (n-C10:1) + H+ + Malonyl-[acyl-carrier protein] → 3-oxo-cis-dodec-5-enoyl-[acyl-carrier protein] + Acyl carrier protein + CO2  (cytosol)
   Genes: WP_014208486.1 or WP_014208950.1

35. 3-oxoacyl-[acyl-carrier-protein] reductase (n-C12:1), EC 1.1.1.100
   3-oxo-cis-dodec-5-enoyl-[acyl-carrier protein] + H+ + NADPH → (R)-3-hydroxy-cis-dodec-5-enoyl-[acyl-carrier protein] + NADP+  (cytosol)
   Genes: WP_014208549.1 or WP_014210815.1 or WP_014211339.1 or WP_014212251.1 or WP_085975864.1

36. 3-hydroxyacyl-[acyl-carrier-protein] dehydratase (n-C12:1), EC 4.2.1.61
   (R)-3-hydroxy-cis-dodec-5-enoyl-[acyl-carrier protein] → H2O + Trans-3-cis-5-dodecenoyl-[acyl-carrier protein]  (cytosol)

37. Enoyl-[acyl-carrier-protein] reductase (NADH) (n-C12:1), EC 1.3.1.9
   H+ + NADH + Trans-3-cis-5-dodecenoyl-[acyl-carrier protein] → Cis-dodec-5-enoyl-[acyl-carrier protein] (n-C12:1) + NAD+  (cytosol)
   Genes: WP_014211880.1

38. 3-oxoacyl-[acyl-carrier-protein] synthase (n-C14:1), EC 2.3.1.41
   Cis-dodec-5-enoyl-[acyl-carrier protein] (n-C12:1) + H+ + Malonyl-[acyl-carrier protein] → 3-oxo-cis-myristol-7-eoyl-[acyl-carrier protein] + Acyl carrier protein + CO2  (cytosol)
   Genes: WP_014208486.1 or WP_014208950.1

39. 3-oxoacyl-[acyl-carrier-protein] reductase (n-C14:1), EC 1.1.1.100
   3-oxo-cis-myristol-7-eoyl-[acyl-carrier protein] + H+ + NADPH → (R)-3-hydroxy-cis-myristol-7-eoyl-[acyl-carrier protein] + NADP+  (cytosol)
   Genes: WP_014208549.1 or WP_014210815.1 or WP_014211339.1 or WP_014212251.1 or WP_085975864.1

40. 3-hydroxyacyl-[acyl-carrier-protein] dehydratase (n-C14:1), EC 4.2.1.61
   (R)-3-hydroxy-cis-myristol-7-eoyl-[acyl-carrier protein] → H2O + Trans-3-cis-7-myristoleoyl-[acyl-carrier protein]  (cytosol)

41. Enoyl-[acyl-carrier-protein] reductase (NADH) (n-C14:1), EC 1.3.1.9
   H+ + NADH + Trans-3-cis-7-myristoleoyl-[acyl-carrier protein] → NAD+ + Cis-tetradec-7-enoyl-[acyl-carrier protein] (n-C14:1)  (cytosol)
   Genes: WP_014211880.1

42. 3-oxoacyl-[acyl-carrier-protein] synthase (n-C16:1), EC 2.3.1.41
   H+ + Malonyl-[acyl-carrier protein] + Cis-tetradec-7-enoyl-[acyl-carrier protein] (n-C14:1) → 3-oxo-cis-palm-9-eoyl-[acyl-carrier protein] + Acyl carrier protein + CO2  (cytosol)
   Genes: WP_014208486.1 or WP_014208950.1

43. 3-oxoacyl-[acyl-carrier-protein] reductase (n-C16:1), EC 1.1.1.100
   3-oxo-cis-palm-9-eoyl-[acyl-carrier protein] + H+ + NADPH → (R)-3-hydroxy-cis-palm-9-eoyl-[acyl-carrier protein] + NADP+  (cytosol)
   Genes: WP_014208549.1 or WP_014210815.1 or WP_014211339.1 or WP_014212251.1 or WP_085975864.1

44. 3-hydroxyacyl-[acyl-carrier-protein] dehydratase (n-C16:1), EC 4.2.1.61
   (R)-3-hydroxy-cis-palm-9-eoyl-[acyl-carrier protein] → H2O + Trans-3-cis-9-palmitoleoyl-[acyl-carrier protein]  (cytosol)

45. Enoyl-[acyl-carrier-protein] reductase (NADH) (n-C16:1), EC 1.3.1.9
   H+ + NADH + Trans-3-cis-9-palmitoleoyl-[acyl-carrier protein] → Cis-hexadec-9-enoyl-[acyl-carrier protein] (n-C16:1) + NAD+  (cytosol)
   Genes: WP_014211880.1

46. 3-oxoacyl-[acyl-carrier-protein] synthase (n-C18:1), EC 2.3.1.179
   H+ + Cis-hexadec-9-enoyl-[acyl-carrier protein] (n-C16:1) + Malonyl-[acyl-carrier protein] → 3-oxo-cis-vacc-11-enoyl-[acyl-carrier protein] + Acyl carrier protein + CO2  (cytosol)
   Genes: WP_014208486.1 or WP_014208950.1 or WP_014214286.1

47. 3-oxoacyl-[acyl-carrier-protein] reductase (n-C18:1), EC 1.1.1.100
   3-oxo-cis-vacc-11-enoyl-[acyl-carrier protein] + H+ + NADPH → (R)-3-hydroxy-cis-vacc-11-enoyl-[acyl-carrier protein] + NADP+  (cytosol)
   Genes: WP_014208549.1 or WP_014210815.1 or WP_014211339.1 or WP_014212251.1 or WP_085975864.1

48. 3-hydroxyacyl-[acyl-carrier-protein] dehydratase (n-C18:1), EC 4.2.1.61
   (R)-3-hydroxy-cis-vacc-11-enoyl-[acyl-carrier protein] → H2O + Trans-3-cis-11-vacceoyl-[acyl-carrier protein]  (cytosol)

49. Enoyl-[acyl-carrier-protein] reductase (NADH) (n-C18:1), EC 1.3.1.9
   H+ + NADH + Trans-3-cis-11-vacceoyl-[acyl-carrier protein] → NAD+ + Cis-octadec-11-enoyl-[acyl-carrier protein] (n-C18:1)  (cytosol)
   Genes: WP_014211880.1

50. D-alanine-D-alanine ligase (reversible), EC 6.3.2.4
   2 D-Alanine + ATP ⇌ ADP + D-Alanyl-D-alanine + H+ + Phosphate  (cytosol)
   Genes: WP_014210798.1 or WP_041304167.1

51. UDP-N-acetylmuramoyl-L-alanyl-D-glutamyl-meso-2,6-diaminopimeloyl-D-alanyl-D-alanine synthetase, EC 6.3.2.10
   D-Alanyl-D-alanine + ATP + UDP-N-acetylmuramoyl-L-alanyl-D-gamma-glutamyl-meso-2,6-diaminopimelate → ADP + H+ + Phosphate + UDP-N-acetylmuramoyl-L-alanyl-D-glutamyl-meso-2,6-diaminopimeloyl-D-alanyl-D-alanine  (cytosol)
   Genes: WP_014212784.1

52. Phospho-N-acetylmuramoyl-pentapeptide-transferase (meso-2,6-diaminopimelate), EC 2.7.8.13
   Undecaprenyl phosphate + UDP-N-acetylmuramoyl-L-alanyl-D-glutamyl-meso-2,6-diaminopimeloyl-D-alanyl-D-alanine → Undecaprenyl-diphospho-N-acetylmuramoyl-L-alanyl-D-glutamyl-meso-2,6-diaminopimeloyl-D-alanyl-D-alanine + UMP  (cytosol)
   Genes: WP_014212785.1

53. UDP-N-acetylglucosamine-N-acetylmuramyl-(pentapeptide)pyrophosphoryl-undecaprenol N-acetylglucosamine transferase, EC 2.4.1.227
   UDP-N-acetyl-D-glucosamine + Undecaprenyl-diphospho-N-acetylmuramoyl-L-alanyl-D-glutamyl-meso-2,6-diaminopimeloyl-D-alanyl-D-alanine → H+ + Undecaprenyl-diphospho-N-acetylmuramoyl-(N-acetylglucosamine)-L-ala-D-glu-meso-2,6-diaminopimeloyl-D-ala-D-ala + UDP  (cytosol)
   Genes: WP_014212788.1

54. PBP substrate translocator
   Undecaprenyl-diphospho-N-acetylmuramoyl-(N-acetylglucosamine)-L-ala-D-glu-meso-2,6-diaminopimeloyl-D-ala-D-ala [cytosol] ⇌ Undecaprenyl-diphospho-N-acetylmuramoyl-(N-acetylglucosamine)-L-ala-D-glu-meso-2,6-diaminopimeloyl-D-ala-D-ala [extracellular space]
   Genes: WP_014213038.1

55. Ethanolamine ammonia-lyase, EC 4.3.1.7
   Ethanolamine → Acetaldehyde + Ammonium  (cytosol)

56. Fatty-acid-CoA ligase (decanoate transport via vectoral Co-A coupling)
   ATP [cytosol] + CoA [cytosol] + Decanoate (n-C10:0) [periplasm] + H+ [periplasm] → AMP [cytosol] + Decanoyl-CoA (n-C10:0CoA) [cytosol] + H+ [cytosol] + Diphosphate [cytosol]
   Genes: WP_014209488.1 or WP_014211009.1 or WP_014211065.1 or WP_014211100.1 or WP_014211940.1 or WP_014212314.1 or WP_014213187.1 or WP_014213386.1

57. Fatty-acid-CoA thioesterase (decanoate), EC 3.1.2.2
   Decanoyl-CoA (n-C10:0CoA) + H2O → CoA + Decanoate (n-C10:0) + H+  (cytosol)
   Genes: WP_014210151.1 or WP_014214524.1

58. Fatty-acid-CoA ligase (dodecanoate transport via vectoral Co-A coupling)
   ATP [cytosol] + CoA [cytosol] + Dodecanoate (n-C12:0) [periplasm] + H+ [periplasm] → AMP [cytosol] + Dodecanoyl-CoA (n-C12:0CoA) [cytosol] + H+ [cytosol] + Diphosphate [cytosol]
   Genes: WP_014209488.1 or WP_014211009.1 or WP_014211065.1 or WP_014211100.1 or WP_014211940.1 or WP_014212314.1 or WP_014213187.1 or WP_014213386.1

59. Fatty-acid-CoA thioesterase (dodecanoate), EC 3.1.2.2
   Dodecanoyl-CoA (n-C12:0CoA) + H2O → CoA + Dodecanoate (n-C12:0) + H+  (cytosol)
   Genes: WP_014210151.1 or WP_014214524.1

60. Fatty-acid-CoA ligase (tetradecanoate transport via vectoral Co-A coupling)
   ATP [cytosol] + CoA [cytosol] + H+ [periplasm] + Tetradecanoate (n-C14:0) [periplasm] → AMP [cytosol] + H+ [cytosol] + Diphosphate [cytosol] + Tetradecanoyl-CoA (n-C14:0CoA) [cytosol]
   Genes: WP_014209488.1 or WP_014211009.1 or WP_014211065.1 or WP_014211100.1 or WP_014211940.1 or WP_014212314.1 or WP_014213187.1 or WP_014213386.1

61. Fatty-acid-CoA thioesterase (tetradecanoate), EC 3.1.2.2
   H2O + Tetradecanoyl-CoA (n-C14:0CoA) → CoA + H+ + Tetradecanoate (n-C14:0)  (cytosol)
   Genes: WP_014210151.1 or WP_014212814.1 or WP_014214524.1

62. Fatty-acid-CoA ligase (tetradecenoate transport via vectoral Co-A coupling)
   ATP [cytosol] + CoA [cytosol] + H+ [periplasm] + Tetradecenoate (n-C14:1) [periplasm] → AMP [cytosol] + H+ [cytosol] + Diphosphate [cytosol] + Tetradecenoyl-CoA (n-C14:1CoA) [cytosol]
   Genes: WP_014209488.1 or WP_014211065.1 or WP_014211100.1 or WP_014212314.1 or WP_014213187.1 or WP_014213386.1

63. Fatty-acid-CoA thioesterase (tetradecenoate)
   H2O + Tetradecenoyl-CoA (n-C14:1CoA) → CoA + H+ + Tetradecenoate (n-C14:1)  (cytosol)
   Genes: WP_014210151.1 or WP_014214524.1

64. Fatty-acid-CoA ligase (hexadecanoate transport via vectoral Co-A coupling)
   ATP [cytosol] + CoA [cytosol] + H+ [periplasm] + Hexadecanoate (n-C16:0) [periplasm] → AMP [cytosol] + H+ [cytosol] + Palmitoyl-CoA (n-C16:0CoA) [cytosol] + Diphosphate [cytosol]
   Genes: WP_014209488.1 or WP_014211009.1 or WP_014211065.1 or WP_014211100.1 or WP_014211940.1 or WP_014212314.1 or WP_014213187.1 or WP_014213386.1

65. Fatty-acid-CoA thioesterase (hexadecanoate), EC 3.1.2.22
   H2O + Palmitoyl-CoA (n-C16:0CoA) → CoA + H+ + Hexadecanoate (n-C16:0)  (cytosol)
   Genes: WP_014210151.1 or WP_014212814.1 or WP_014214524.1

66. Fatty-acid-CoA ligase (hexadecenoate transport via vectoral Co-A coupling)
   ATP [cytosol] + CoA [cytosol] + H+ [periplasm] + Hexadecenoate (n-C16:1) [periplasm] → AMP [cytosol] + H+ [cytosol] + Hexadecenoyl-CoA (n-C16:1CoA) [cytosol] + Diphosphate [cytosol]
   Genes: WP_014209488.1 or WP_014211065.1 or WP_014211100.1 or WP_014212314.1 or WP_014213187.1 or WP_014213386.1

67. Fatty-acid-CoA thioesterase (hexadecenoate)
   H2O + Hexadecenoyl-CoA (n-C16:1CoA) → CoA + H+ + Hexadecenoate (n-C16:1)  (cytosol)
   Genes: WP_014210151.1 or WP_014214524.1

68. Fatty-acid-CoA ligase (octadecanoate transport via vectoral Co-A coupling)
   ATP [cytosol] + CoA [cytosol] + H+ [periplasm] + Octadecanoate (n-C18:0) [periplasm] → AMP [cytosol] + H+ [cytosol] + Diphosphate [cytosol] + Stearoyl-CoA (n-C18:0CoA) [cytosol]
   Genes: WP_014209488.1 or WP_014211065.1 or WP_014211100.1 or WP_014212314.1 or WP_014213187.1 or WP_014213386.1

69. Fatty-acid-CoA thioesterase (octadecanoate), EC 3.1.2.2
   H2O + Stearoyl-CoA (n-C18:0CoA) → CoA + H+ + Octadecanoate (n-C18:0)  (cytosol)
   Genes: WP_014210151.1 or WP_014212814.1 or WP_014214524.1

70. Fatty-acid-CoA ligase (octadecenoate transport via vectoral Co-A coupling)
   ATP [cytosol] + CoA [cytosol] + H+ [periplasm] + Octadecenoate (n-C18:1) [periplasm] → AMP [cytosol] + H+ [cytosol] + Octadecenoyl-CoA (n-C18:1CoA) [cytosol] + Diphosphate [cytosol]
   Genes: WP_014209488.1 or WP_014211065.1 or WP_014211100.1 or WP_014212314.1 or WP_014213187.1 or WP_014213386.1

71. Fatty-acid-CoA thioesterase (octadecenoate)
   H2O + Octadecenoyl-CoA (n-C18:1CoA) → CoA + H+ + Octadecenoate (n-C18:1)  (cytosol)
   Genes: WP_014210151.1 or WP_014214524.1

72. Fatty-acid-CoA ligase (hexanoate transport via vectoral Co-A coupling)
   ATP [cytosol] + CoA [cytosol] + H+ [periplasm] + Hexanoate (n-C6:0) [periplasm] → AMP [cytosol] + H+ [cytosol] + Hexanoyl-CoA (n-C6:0CoA) [cytosol] + Diphosphate [cytosol]
   Genes: WP_014209488.1 or WP_014211009.1 or WP_014211065.1 or WP_014211100.1 or WP_014211940.1 or WP_014212314.1 or WP_014213187.1 or WP_014213386.1

73. Fatty-acid-CoA thioesterase (hexanoate)
   H2O + Hexanoyl-CoA (n-C6:0CoA) → CoA + H+ + Hexanoate (n-C6:0)  (cytosol)
   Genes: WP_014210151.1 or WP_014214524.1

74. Fatty-acid-CoA ligase (octanoate transport via vectoral Co-A coupling)
   ATP [cytosol] + CoA [cytosol] + H+ [periplasm] + Octanoate (n-C8:0) [periplasm] → AMP [cytosol] + H+ [cytosol] + Octanoyl-CoA (n-C8:0CoA) [cytosol] + Diphosphate [cytosol]
   Genes: WP_014209488.1 or WP_014211009.1 or WP_014211065.1 or WP_014211100.1 or WP_014211940.1 or WP_014212314.1 or WP_014213187.1 or WP_014213386.1

75. Fatty-acid-CoA thioesterase (octanoate)
   H2O + Octanoyl-CoA (n-C8:0CoA) → CoA + H+ + Octanoate (n-C8:0)  (cytosol)
   Genes: WP_014210151.1 or WP_014214524.1

76. Glucosamine-1-phosphate N-acetyltransferase, EC 2.3.1.157
   Acetyl-CoA + D-Glucosamine 1-phosphate → N-Acetyl-D-glucosamine 1-phosphate + CoA + H+  (cytosol)
   Genes: WP_014211695.1

77. UDP-N-acetylglucosamine diphosphorylase, EC 2.7.7.23
   N-Acetyl-D-glucosamine 1-phosphate + H+ + UTP → Diphosphate + UDP-N-acetyl-D-glucosamine  (cytosol)
   Genes: WP_014211695.1

78. UDP-N-acetylglucosamine 1-carboxyvinyltransferase, EC 2.5.1.7
   Phosphoenolpyruvate + UDP-N-acetyl-D-glucosamine → Phosphate + UDP-N-acetyl-3-O-(1-carboxyvinyl)-D-glucosamine  (cytosol)
   Genes: WP_041302339.1

79. UDP-N-acetylenolpyruvoylglucosamine reductase, EC 1.3.1.98
   H+ + NADPH + UDP-N-acetyl-3-O-(1-carboxyvinyl)-D-glucosamine → NADP+ + UDP-N-acetylmuramate  (cytosol)
   Genes: WP_014209566.1

80. UDP-N-acetylmuramoyl-L-alanine synthetase, EC 6.3.2.8
   L-Alanine + ATP + UDP-N-acetylmuramate → ADP + H+ + Phosphate + UDP-N-acetylmuramoyl-L-alanine  (cytosol)
   Genes: WP_014212789.1

81. UDP-N-acetylmuramoyl-L-alanyl-D-glutamate synthetase, EC 6.3.2.9
   ATP + D-Glutamate + UDP-N-acetylmuramoyl-L-alanine → ADP + H+ + Phosphate + UDP-N-acetylmuramoyl-L-alanyl-D-glutamate  (cytosol)
   Genes: WP_014212786.1

82. UDP-N-acetylmuramoyl-L-alanyl-D-glutamyl-meso-2,6-diaminopimelate synthetase, EC 6.3.2.13
   Meso-2,6-Diaminoheptanedioate + ATP + UDP-N-acetylmuramoyl-L-alanyl-D-glutamate → ADP + H+ + Phosphate + UDP-N-acetylmuramoyl-L-alanyl-D-gamma-glutamyl-meso-2,6-diaminopimelate  (cytosol)
   Genes: WP_014210486.1 or WP_014212783.1

83. Alpha-D-glucose cytidylyltransferase, EC 2.7.7.33
   CTP + D-Glucose 1-phosphate + H+ ⇌ Diphosphate + CDP-glucose  (cytosol)

84. CDP glucose 4 6 dehydratase, EC 4.2.1.45
   CDP-glucose → H2O + CDP-4-dehydro-6-deoxy-D-glucose  (cytosol)

85. CDP 4 dehydro 6 deoxyglucose reductase
   H+ + NADH + CDP-4-dehydro-6-deoxy-D-glucose → H2O + NAD+ + CDP-4-dehydro-3-6-dideoxy-D-glucose  (cytosol)

86. CDP abequose synthase
   H+ + NADH + CDP-4-dehydro-3-6-dideoxy-D-glucose → NAD+ + CDP-abequose  (cytosol)

87. Abequosyl transferase
   CDP-abequose + Undecaprenyl diphosphate galactose-rhamnose-mannose → CDP + H+ + Undecaprenyl diphosphate galactose-rhamnose-mannose-abequose  (cytosol)

88. O-antigen Acetyl-Transferase
   Acetyl-CoA + Undecaprenyl diphosphate galactose-rhamnose-mannose-abequose → CoA + Undecaprenyl diphosphate galactose-rhamnose-mannose-abequose-acetyl  (cytosol)

89. Glucose-1-phosphate thymidylyltransferase, EC 2.7.7.24
   DTTP + D-Glucose 1-phosphate + H+ → DTDPglucose + Diphosphate  (cytosol)
   Genes: WP_014209793.1

90. DTDPglucose 4,6-dehydratase, EC 4.2.1.46
   DTDPglucose → DTDP-4-dehydro-6-deoxy-D-glucose + H2O  (cytosol)
   Genes: WP_014209091.1 or WP_014210388.1 or WP_014212200.1 or WP_014214257.1

91. DTDP-4-dehydrorhamnose 3,5-epimerase, EC 5.1.3.13
   DTDP-4-dehydro-6-deoxy-D-glucose → DTDP-4-dehydro-6-deoxy-L-mannose  (cytosol)
   Genes: WP_014209092.1

92. DTDP-4-dehydrorhamnose reductase, EC 1.1.1.133
   DTDP-4-dehydro-6-deoxy-L-mannose + H+ + NADPH → DTDP-L-rhamnose + NADP+  (cytosol)
   Genes: WP_014208887.1

93. Rhamnosyl transferase
   DTDP-L-rhamnose + Undecaprenyl diphosphate galactose → DTDP + H+ + Undecaprenyl diphosphate galactose-rhamnose  (cytosol)

94. Mannosyl transferase
   GDP-D-mannose + Undecaprenyl diphosphate galactose-rhamnose → GDP + H+ + Undecaprenyl diphosphate galactose-rhamnose-mannose  (cytosol)

95. UTP-glucose-1-phosphate uridylyltransferase (irreversible), EC 2.7.7.9
   D-Glucose 1-phosphate + H+ + UTP → Diphosphate + UDPglucose  (cytosol)
   Genes: WP_014211630.1

96. UDPglucose 6-dehydrogenase, EC 1.1.1.22
   H2O + 2 NAD+ + UDPglucose → 3 H+ + 2 NADH + UDP-D-glucuronate  (cytosol)
   Genes: WP_014209714.1 or WP_014209798.1

97. Glutamine-fructose-6-phosphate transaminase, EC 2.6.1.16
   D-Fructose 6-phosphate + L-Glutamine → D-Glucosamine 6-phosphate + L-Glutamate  (cytosol)
   Genes: WP_014209053.1

98. Phosphoglucosamine mutase, EC 5.4.2.10
   D-Glucosamine 1-phosphate ⇌ D-Glucosamine 6-phosphate  (cytosol)

99. Glutamate racemase, EC 5.1.1.3
   D-Glutamate ⇌ L-Glutamate  (cytosol)
   Genes: WP_014212132.1

100. Myo-inositol 1-phosphatase, EC 3.1.3.25
   H2O + 1D-myo-Inositol 1-phosphate → Myo-Inositol + Phosphate  (cytosol)
   Genes: WP_014213433.1 or WP_014213770.1

101. Undecaprenyl-diphosphatase
   H2O + Undecaprenyl diphosphate → H+ + Phosphate + Undecaprenyl phosphate  (cytosol)
   Genes: WP_014211197.1 or WP_014213354.1

102. Undecaprenol-phosphate galactosephosphotransferase
   2 H+ + Undecaprenyl phosphate + UDPgalactose → UMP + Undecaprenyl diphosphate galactose  (cytosol)

103. GDP-mannose phyrophosphatase, EC 3.6.1.21
   GDP-D-mannose + H2O → GMP + 2 H+ + D-Mannose 1-phosphate  (cytosol)

104. Mannose-1-phosphate guanylyltransferase (GDP), EC 2.7.7.22
   GDP + H+ + D-Mannose 1-phosphate → GDP-D-mannose + Phosphate  (cytosol)
   Genes: WP_041301261.1